A KEGG organism pathway
Organism: Macaca fascicularis (crab-eating macaque) (Eukaryotes > Animals > Mammals > Primates)
Derived from the reference map by orthology, which does not show that the pathway is active here.

Reaction sequence 1 (genes listed for only part of it):
1) L-Histidine => Urocanate. L-Histidine <=> Urocanate + Ammonia (R01168, EC 4.3.1.3). Catalysed by histidine ammonia-lyase: HAL (102115226).
2) Urocanate => 4-Imidazolone-5-propanoate. 4-Imidazolone-5-propanoate <=> Urocanate + H2O (R02914, EC 4.2.1.49). Catalysed by urocanate hydratase: UROC1 (102142946).
3) 4-Imidazolone-5-propanoate => N-Formimino-L-glutamate. 4-Imidazolone-5-propanoate + H2O <=> N-Formimino-L-glutamate (R02288, EC 3.5.2.7). Catalysed by imidazolonepropionase: AMDHD1 (102147279).
4) N-Formimino-L-glutamate => N-Formyl-L-glutamate. Reaction R02286. No gene is listed for this step.
5) N-Formyl-L-glutamate => L-Glutamate. Reaction R00525. No gene is listed for this step.
* Alternative to steps 4-5: N-Formimino-L-glutamate <=> L-Glutamate. 5-Formiminotetrahydrofolate + L-Glutamate <=> Tetrahydrofolate + N-Formimino-L-glutamate (R02287, EC 2.1.2.5). Catalysed by glutamate formiminotransferase / formiminotetrahydrofolate cyclodeaminase: FTCD (102134897).

Further reactions:
* N(pi)-Methyl-L-histidine => beta-Alanyl-N(pi)-methyl-L-histidine. ATP + N(pi)-Methyl-L-histidine + beta-Alanine <=> ADP + Orthophosphate + beta-Alanyl-N(pi)-methyl-L-histidine (R03286, EC 6.3.2.11). Catalysed by carnosine synthase: CARNS1 (102140146).
* beta-Alanyl-N(pi)-methyl-L-histidine => N(pi)-Methyl-L-histidine. beta-Alanyl-N(pi)-methyl-L-histidine + H2O <=> beta-Alanine + N(pi)-Methyl-L-histidine (R03288, EC 3.4.13.20). Catalysed by beta-Ala-His dipeptidase: CNDP1 (102131452).
* Imidazole-4-acetaldehyde => Imidazole-4-acetate. Imidazole-4-acetaldehyde + NAD+ + H2O <=> Imidazole-4-acetate + NADH + H+ (R04065, EC 1.2.1.3). Catalysed by aldehyde dehydrogenase (NAD+): ALDH2 (102122135), ALDH1B1 (102133980), ALDH3A2 (102138923); aldehyde dehydrogenase family 9 member A1: ALDH9A1 (102139794); aldehyde dehydrogenase family 7 member A1: 102115022, ALDH7A1 (102120771).
* N-Formyl-L-aspartate => L-Aspartate. N-Formyl-L-aspartate + H2O <=> Formate + L-Aspartate (R00526, EC 3.5.1.15). Catalysed by aspartoacylase: ASPA (102137549).
* L-Histidine => Carnosine. ATP + L-Histidine + beta-Alanine <=> ADP + Orthophosphate + Carnosine (R01164, EC 6.3.2.11). Catalysed by carnosine synthase: CARNS1.
* Carnosine => L-Histidine. Carnosine + H2O <=> beta-Alanine + L-Histidine (R01166, EC 3.4.13.18, 3.4.13.20). Catalysed by beta-Ala-His dipeptidase: CNDP1; cytosolic nonspecific dipeptidase: CNDP2 (101865174).
* L-Histidine => Histamine. L-Histidine <=> Histamine + CO2 (R01167, EC 4.1.1.22). Catalysed by histidine decarboxylase: HDC (102140159).
* Histamine => Imidazole-4-acetaldehyde. Histamine + Oxygen + H2O <=> Imidazole-4-acetaldehyde + Ammonia + Hydrogen peroxide (R02150, EC 1.4.3.22). Catalysed by diamine oxidase: AOC1 (102141942).
* Histamine => N-Methylhistamine. S-Adenosyl-L-methionine + Histamine <=> S-Adenosyl-L-homocysteine + N-Methylhistamine (R02155, EC 2.1.1.8). Catalysed by histamine N-methyltransferase: HNMT (101867462), 135964432.
* N-Methylhistamine => Methylimidazole acetaldehyde. N-Methylhistamine + H2O + Oxygen <=> Methylimidazole acetaldehyde + Ammonia + Hydrogen peroxide (R04674, EC 1.4.3.22, 1.4.3.4). Catalysed by monoamine oxidase: MAOB (101925100), MAOA (102146667); diamine oxidase: AOC1.
* Methylimidazole acetaldehyde => Methylimidazoleacetic acid. Methylimidazole acetaldehyde + NAD+ + H2O <=> Methylimidazoleacetic acid + NADH + H+ (R04996, EC 1.2.1.5). Catalysed by aldehyde dehydrogenase (NAD(P)+): ALDH3B1 (102120140), ALDH3B2 (102122172), ALDH3A1 (102140050).
* Carnosine => beta-Alanyl-N(pi)-methyl-L-histidine. S-Adenosyl-L-methionine + Carnosine <=> S-Adenosyl-L-homocysteine + beta-Alanyl-N(pi)-methyl-L-histidine (R02144, EC 2.1.1.22). Catalysed by carnosine N-methyltransferase: CARNMT1 (102116939).

Name of this pathway: Histidine metabolism - Macaca fascicularis (crab-eating macaque)
KEGG pathway mcf00340
Class: Metabolism > Amino acid metabolism

Modules complete in this genome:
* Histidine degradation, histidine => N-formiminoglutamate => glutamate (M00045)
